CTP biosynthesis via de novo pathway in Candidimonas nitroreducens

Class: Pyrimidine metabolism. Proteins placed by automatic annotation (unreviewed entries).

Sub-pathway: UDP from UMP (UMPK route)
Step 1 of 1: UMP kinase (EC 2.7.4.22). Genes: pyrH (CEY11_01750, A0A225MWI4)
  UMP + ATP = UDP + ADP [RHEA:24400]

Sub-pathway: CTP from UDP
Step 2 of 2: CTP synthase (glutamine hydrolyzing) (EC 6.3.4.2). Genes: pyrG (CEY11_15890, A0A225M7T9)
  UTP + L-glutamine + ATP + H2O = CTP + L-glutamate + ADP + phosphate + 2 H(+) [RHEA:26426]
  UTP + NH4(+) + ATP = CTP + ADP + phosphate + 2 H(+) [RHEA:16597]
  L-glutamine + H2O = L-glutamate + NH4(+) [RHEA:15889]
